Isopentenyl diphosphate biosynthesis via DXP pathway in Metabacillus indicus

Class: Isoprenoid biosynthesis. Proteins placed by automatic annotation (unreviewed entries).

Sub-pathway: isopentenyl diphosphate from 1-deoxy-D-xylulose 5-phosphate
Step 1 of 6: 1-deoxy-D-xylulose-5-phosphate reductoisomerase (EC 1.1.1.267). Genes: dxr (GS18_0204960, A0A084H3W7)
  2-C-methyl-D-erythritol 4-phosphate + NADP(+) = 1-deoxy-D-xylulose 5-phosphate + NADPH + H(+) [RHEA:13717]
Step 2 of 6: 2-C-methyl-D-erythritol 4-phosphate cytidylyltransferase (EC 2.7.7.60). Genes: ispD (GS18_0215550, A0A084GQ91)
  2-C-methyl-D-erythritol 4-phosphate + CTP + H(+) = 4-CDP-2-C-methyl-D-erythritol + diphosphate [RHEA:13429]
Step 3 of 6: 4-(cytidine 5'-diphospho)-2-C-methyl-D-erythritol kinase (EC 2.7.1.148). Genes: ipk (GS18_0214735, A0A084GQS2)
  4-CDP-2-C-methyl-D-erythritol + ATP = 4-CDP-2-C-methyl-D-erythritol 2-phosphate + ADP + H(+) [RHEA:18437]
Step 4 of 6: 2-C-methyl-D-erythritol 2,4-cyclodiphosphate synthase (EC 4.6.1.12). Genes: ispF (GS18_0215545, A0A084GQ90)
  4-CDP-2-C-methyl-D-erythritol 2-phosphate = 2-C-methyl-D-erythritol 2,4-cyclic diphosphate + CMP [RHEA:23864]
Step 5 of 6: (E)-4-hydroxy-3-methylbut-2-enyl-diphosphate synthase (flavodoxin) (EC 1.17.7.3). Genes: ispG (GS18_0211420, A0A084GWL1)
  (2E)-4-hydroxy-3-methylbut-2-enyl diphosphate + oxidized [flavodoxin] + H2O + 2 H(+) = 2-C-methyl-D-erythritol 2,4-cyclic diphosphate + reduced [flavodoxin] [RHEA:43604]
Step 6 of 6: 4-hydroxy-3-methylbut-2-enyl diphosphate reductase (EC 1.17.7.4). Genes: ispH (GS18_0211475, A0A084GWM1)
  dimethylallyl diphosphate + 2 oxidized [2Fe-2S]-[ferredoxin] + H2O = (2E)-4-hydroxy-3-methylbut-2-enyl diphosphate + 2 reduced [2Fe-2S]-[ferredoxin] + 2 H(+) [RHEA:24825]
  isopentenyl diphosphate + 2 oxidized [2Fe-2S]-[ferredoxin] + H2O = (2E)-4-hydroxy-3-methylbut-2-enyl diphosphate + 2 reduced [2Fe-2S]-[ferredoxin] + 2 H(+) [RHEA:24488]
